Organism: Equus caballus

Receptors in cell-cell communication lists:
1. ITGA11: listed by ConnectomeDB2025; inferred from the human pair; PMID 33306155
2. ITGB1: listed by ConnectomeDB2025; inferred from the human pair; PMID 33306155

Ligand: COL13A1